Pyridoxal 5'-phosphate salvage in Calypte anna

Class: Cofactor metabolism. Proteins placed by automatic annotation (unreviewed entries).

Other members. Genes: N300_12098 (A0A091HN66)
